# Amino sugar and nucleotide sugar metabolism - Sulfitobacter faviae
KEGG pathway sfav00520
Organism: Sulfitobacter faviae (Prokaryotes > Bacteria > Alphaproteobacteria > Sulfitobacter)
Derived from the reference map by orthology, which does not show that the pathway is active here.
Class: Metabolism > Glycan biosynthesis and metabolism

## UDP-MurNAc biosynthesis, Fru-6P => UDP-MurNAc (module M00995, complete in this genome)
(1) D-Fructose 6-phosphate => D-Glucosamine 6-phosphate. L-Glutamine + D-Fructose 6-phosphate <=> L-Glutamate + D-Glucosamine 6-phosphate (R00768, EC 2.6.1.16). Catalysed by glutamine---fructose-6-phosphate transaminase (isomerizing): glmS (PL335_05580).
(2) D-Glucosamine 6-phosphate <=> alpha-D-Glucosamine 1-phosphate. alpha-D-Glucosamine 1-phosphate <=> D-Glucosamine 6-phosphate (R02060, EC 5.4.2.10). Catalysed by phosphoglucosamine mutase: glmM (PL335_05150).
(3) alpha-D-Glucosamine 1-phosphate => N-Acetyl-alpha-D-glucosamine 1-phosphate. Acetyl-CoA + alpha-D-Glucosamine 1-phosphate <=> CoA + N-Acetyl-alpha-D-glucosamine 1-phosphate (R05332, EC 2.3.1.157). Catalysed by bifunctional UDP-N-acetylglucosamine pyrophosphorylase / glucosamine-1-phosphate N-acetyltransferase: glmU (PL335_05585).
(4) N-Acetyl-alpha-D-glucosamine 1-phosphate => UDP-N-acetyl-alpha-D-glucosamine. UTP + N-Acetyl-alpha-D-glucosamine 1-phosphate <=> Diphosphate + UDP-N-acetyl-alpha-D-glucosamine (R00416, EC 2.7.7.23). Catalysed by bifunctional UDP-N-acetylglucosamine pyrophosphorylase / glucosamine-1-phosphate N-acetyltransferase: glmU.
(5) UDP-N-acetyl-alpha-D-glucosamine => UDP-N-acetyl-3-(1-carboxyvinyl)-D-glucosamine. Phosphoenolpyruvate + UDP-N-acetyl-alpha-D-glucosamine <=> UDP-N-acetyl-3-(1-carboxyvinyl)-D-glucosamine + Orthophosphate (R00660, EC 2.5.1.7). Catalysed by UDP-N-acetylglucosamine 1-carboxyvinyltransferase: murA (PL335_13215).
(6) UDP-N-acetyl-3-(1-carboxyvinyl)-D-glucosamine => UDP-N-acetylmuramate. UDP-N-acetylmuramate + NAD+ <=> UDP-N-acetyl-3-(1-carboxyvinyl)-D-glucosamine + NADH + H+ (R03191, EC 1.3.1.98). Catalysed by UDP-N-acetylmuramate dehydrogenase: murB (PL335_05345). Alternatively: UDP-N-acetylmuramate + NADP+ <=> UDP-N-acetyl-3-(1-carboxyvinyl)-D-glucosamine + NADPH + H+ (R03192, EC 1.3.1.98). Catalysed by UDP-N-acetylmuramate dehydrogenase: murB.

## UDP-Glc biosynthesis, Glc => UDP-Glc (module M00549, complete in this genome)
(1) alpha-D-Glucose => alpha-D-Glucose 6-phosphate. ATP + alpha-D-Glucose <=> ADP + alpha-D-Glucose 6-phosphate (R01786, EC 2.7.1.2). Catalysed by glucokinase: PL335_11210.
(2) alpha-D-Glucose 6-phosphate <=> D-Glucose 1-phosphate. D-Glucose 1-phosphate <=> alpha-D-Glucose 6-phosphate (R00959, EC 5.4.2.2). Catalysed by phosphomannomutase / phosphoglucomutase: PL335_11015.
(3) D-Glucose 1-phosphate <=> UDP-glucose. UTP + D-Glucose 1-phosphate <=> Diphosphate + UDP-glucose (R00289, EC 2.7.7.9). Catalysed by UTP--glucose-1-phosphate uridylyltransferase: galU (PL335_00060).

## GDP-Man biosynthesis, Fru-6P => GDP-Man (module M01000, complete in this genome)
(1) D-Fructose 6-phosphate <=> D-Mannose 6-phosphate. D-Mannose 6-phosphate <=> D-Fructose 6-phosphate (R00772, EC 5.3.1.8). Catalysed by mannose-1-phosphate guanylyltransferase / mannose-6-phosphate isomerase: PL335_17075.
(2) D-Mannose 6-phosphate <=> D-Mannose 1-phosphate (R01818, EC 5.4.2.8). Catalysed by phosphomannomutase / phosphoglucomutase: PL335_11015.
(3) D-Mannose 1-phosphate <=> GDP-mannose. GTP + D-Mannose 1-phosphate <=> Diphosphate + GDP-mannose (R00885, EC 2.7.7.13). Catalysed by mannose-1-phosphate guanylyltransferase / mannose-6-phosphate isomerase: PL335_17075.

## UDP-GlcA/GalA biosynthesis, UDP-Glc => UDP-GlcA => UDP-GalA (module M00999, complete in this genome)
(1) UDP-glucose => UDP-glucuronate. UDP-glucose + H2O + 2 NAD+ <=> UDP-glucuronate + 2 NADH + 2 H+ (R00286, EC 1.1.1.22). Catalysed by UDPglucose 6-dehydrogenase: PL335_15660.
(2) UDP-glucuronate <=> UDP-D-galacturonate (R01385, EC 5.1.3.6). Catalysed by UDP-glucuronate 4-epimerase: PL335_04075.

## UDP-MurNAc biosynthesis, anhMurNAc => UDP-MurNAc (module M00996, partly present)
(1) 1,6-Anhydro-N-acetyl-beta-muramate => N-Acetylmuramic acid 6-phosphate. ATP + 1,6-Anhydro-N-acetyl-beta-muramate + H2O <=> ADP + N-Acetylmuramic acid 6-phosphate (R12755, EC 2.7.1.170). Catalysed by anhydro-N-acetylmuramic acid kinase: PL335_08410.
(2) N-Acetylmuramic acid 6-phosphate => N-Acetylmuramate. Reaction R11785. No gene is listed for this step.
(3) N-Acetylmuramate => N-Acetylmuramic acid alpha-1-phosphate. N-Acetylmuramate + ATP <=> N-Acetylmuramic acid alpha-1-phosphate + ADP (R11024, EC 2.7.1.221). Catalysed by N-acetylmuramate 1-kinase: PL335_00455.
(4) N-Acetylmuramic acid alpha-1-phosphate => UDP-N-acetylmuramate. N-Acetylmuramic acid alpha-1-phosphate + UTP <=> UDP-N-acetylmuramate + Diphosphate (R11025, EC 2.7.7.99). Catalysed by N-acetyl-alpha-D-muramate 1-phosphate uridylyltransferase: PL335_00450.

## Further reactions
UDP-glucose <=> UDP-alpha-D-galactose (R00291, EC 5.1.3.2). Catalysed by UDP-glucose 4-epimerase: galE (PL335_16985).
N-Acetyl-D-glucosamine 6-phosphate => D-Glucosamine 6-phosphate. N-Acetyl-D-glucosamine 6-phosphate + H2O <=> D-Glucosamine 6-phosphate + Acetate (R02059, EC 3.5.1.25). Catalysed by N-acetylglucosamine-6-phosphate deacetylase: nagA (PL335_14875).
N-Acetyl-D-glucosamine => N-Acetyl-alpha-D-glucosamine 1-phosphate. N-Acetyl-D-glucosamine + ATP <=> N-Acetyl-alpha-D-glucosamine 1-phosphate + ADP (R08968, EC 2.7.1.162, 2.7.1.-). Catalysed by N-acetylmuramate 1-kinase: PL335_00455.
D-Glucosamine => D-Glucosamine 6-phosphate. ATP + D-Glucosamine <=> ADP + D-Glucosamine 6-phosphate (R01961, EC 2.7.1.8). Catalysed by glucosamine kinase: PL335_14880.
Chitobiose => N-Acetyl-D-glucosamine. Chitobiose + H2O <=> 2 N-Acetyl-D-glucosamine (R00022, EC 3.2.1.52). Catalysed by beta-N-acetylhexosaminidase: nagZ (PL335_08495).
alpha-D-Glucose 6-phosphate <=> beta-D-Fructose 6-phosphate (R02740, EC 5.3.1.9). Catalysed by glucose-6-phosphate isomerase: pgi (PL335_07200).
alpha-D-Glucose 6-phosphate <=> D-Fructose 6-phosphate (R13199, EC 5.3.1.9). Catalysed by glucose-6-phosphate isomerase: pgi.
D-Glucose 1-phosphate => dTDP-glucose. dTTP + D-Glucose 1-phosphate <=> Diphosphate + dTDP-glucose (R02328, EC 2.7.7.24). Catalysed by glucose-1-phosphate thymidylyltransferase: rfbA (PL335_17070), rfbA (PL335_17160).
D-Mannose => D-Mannose 6-phosphate. Protein N(pi)-phospho-L-histidine + D-Mannose <=> Protein histidine + D-Mannose 6-phosphate (R02630, EC 2.7.1.191). Catalysed by mannose PTS system EIIA component: PL335_14130.
D-Fructose => D-Fructose 6-phosphate. ATP + D-Fructose <=> ADP + D-Fructose 6-phosphate (R00760, EC 2.7.1.4). Catalysed by fructokinase: PL335_13335.

## Modules complete in this genome
UDP-Glc biosynthesis, Glc => UDP-Glc (M00549)
UDP-GlcNAc biosynthesis, prokaryotes, Fru-6P => UDP-GlcNAc (M00909)
UDP-MurNAc biosynthesis, Fru-6P => UDP-MurNAc (M00995)
UDP-GlcA/GalA biosynthesis, UDP-Glc => UDP-GlcA => UDP-GalA (M00999)
GDP-Man biosynthesis, Fru-6P => GDP-Man (M01000)
